Organism: Methylomonas koyamae. Proteins placed by automatic annotation (unreviewed entries).

Member: ethanolamine ammonia-lyase (EC 4.3.1.7). Genes: eutB (A1355_10695, A0A177NBF7), eutC (A1355_10700, A0A177NCN4)
  ethanolamine = acetaldehyde + NH4(+) [RHEA:15313]

Pathway: ethanolamine degradation (amine and polyamine degradation) in Methylomonas koyamae.
